One subsystem of EMBL GEMs Streptomyces collinus Tu 365, a genome-scale metabolic model of Streptomyces collinus Tu 365: 7 reactions and 8 genes.
The model file names no subsystems; reactions are grouped by the subsystem or pathway that their identifiers have in BiGG, VMH, KEGG or MetaCyc, so a group may be only a fragment of its pathway.

1. Malate synthase, EC 2.3.3.9
   Acetyl-CoA + Glyoxylate + H2O -> Coenzyme A + H+ + L-Malate  (cytosol)
   Genes: WP_020943070.1

2. Malic enzyme (NAD), EC 1.1.1.39
   L-Malate + Nicotinamide adenine dinucleotide -> CO2 + Nicotinamide adenine dinucleotide - reduced + Pyruvate  (cytosol)
   Genes: WP_020942195.1

3. Malic enzyme (NADP), EC 1.1.1.40
   L-Malate + Nicotinamide adenine dinucleotide phosphate -> CO2 + Nicotinamide adenine dinucleotide phosphate - reduced + Pyruvate  (cytosol)
   Genes: WP_020940367.1 or WP_020942195.1

4. Inorganic diphosphatase, EC 3.6.1.1
   H2O + Diphosphate -> H+ + 2 Phosphate  (cytosol)
   Genes: WP_020941402.1 or WP_020941451.1 or WP_043478414.1

5. Inorganic triphosphatase, EC 3.6.1.25
   H2O + Inorganic triphosphate -> H+ + Phosphate + Diphosphate  (cytosol)
   Genes: WP_020941451.1

6. Phosphoenolpyruvate carboxylase, EC 4.1.1.31
   CO2 + H2O + Phosphoenolpyruvate -> H+ + Oxaloacetate + Phosphate  (cytosol)
   Genes: WP_020940531.1

7. Phosphoenolpyruvate carboxykinase, EC 4.1.1.49
   ATP + Oxaloacetate -> ADP + CO2 + Phosphoenolpyruvate  (cytosol)
   Genes: WP_020941908.1

Subsystem: Anaplerotic Reactions